MYCBP: predicted functional interactions
Reactome functional interaction network. Organism: Homo sapiens.

- MYCBP has a predicted functional interaction (classifier score) with KDM3A (0.89), KDM5A (0.89), L3MBTL2 (0.88), ZBTB38 (0.91).